2-deoxy-D-ribose 1-phosphate degradation in Schistosoma japonicum

Class: Carbohydrate degradation. Proteins placed by automatic annotation (unreviewed entries).

Sub-pathway: D-glyceraldehyde 3-phosphate and acetaldehyde from 2-deoxy-alpha-D-ribose 1-phosphate
Step 2 of 2: deoxyribose-phosphate aldolase (EC 4.1.2.4). Genes: Q5D8M8, EWB00_000340 (A0A4Z2DJ57)
  2-deoxy-D-ribose 5-phosphate = D-glyceraldehyde 3-phosphate + acetaldehyde [RHEA:12821]
